KBase model GCF_000306765.2: Tryptophan metabolism
Organism: Haloferax mediterranei ATCC 33500
4 reactions and 3 genes.
The model file names no subsystems; reactions are grouped by the subsystem or pathway that their identifiers have in BiGG, VMH, KEGG or MetaCyc, so a group may be only a fragment of its pathway.

1. 3-Hydroxy-L-kynurenine hydrolase (rxn01930_c0), EC 3.7.1.3
   H2O + 3-Hydroxy-L-kynurenine -> L-Alanine + H+ + 3-Hydroxyanthranilate  (cytosol)
   Genes: kynU

2. L-Tryptophan decarboxy-lyase (rxn00484_c0), EC 4.1.1.105, 4.1.1.28
   L-Tryptophan + H+ -> CO2 + Tryptamine  (cytosol)
   Genes: HFX_RS10530

3. L-tryptophan indole-lyase (deaminating; pyruvate-forming) (rxn00473_c0), EC 4.1.99.1
   H2O + L-Tryptophan -> NH3 + Pyruvate + indol  (cytosol)
   Genes: HFX_RS00040

4. 3-(indol-3-yl)pyruvate carboxy-lyase [(2-indol-3-yl)acetaldehyde-forming] (rxn01450_c0), EC 4.1.1.43, 4.1.1.74
   H+ + Indolepyruvate -> CO2 + Indoleacetaldehyde  (cytosol)
   Genes: HFX_RS10530